MapMan bin: Photosynthesis > calvin cycle > transketolase
Species: Solanum lycopersicum
Database: MapMan bin assignment (PLAZA 5.0)
Identifier: 1.2.7
Parent bin: Photosynthesis > calvin cycle

Genes assigned to this bin (3):
- LOC101245299 (transketolase, chloroplastic)
- LOC101251315 (transketolase, chloroplastic-like)
- Solyc05g050970.4
